A KEGG organism pathway
Organism: Flagellimonas rhodophyticola (Prokaryotes > Bacteria > Bacteroidota > Flagellimonas)
Derived from the reference map by orthology, which does not show that the pathway is active here.
Only part of this genome's gene assignments is listed here.

Reactions:
* 3-Oxohexanoyl-CoA <=> Butanoyl-CoA + Acetyl-CoA. Acetyl-CoA + Butanoyl-CoA <=> CoA + 3-Oxohexanoyl-CoA (R01177, EC 2.3.1.9). Catalysed by acetyl-CoA C-acetyltransferase: ACOKFG_09370.
* Acetoacetyl-CoA <=> Acetyl-CoA. 2 Acetyl-CoA <=> CoA + Acetoacetyl-CoA (R00238, EC 2.3.1.9). Catalysed by acetyl-CoA C-acetyltransferase: ACOKFG_09370.

This pathway is Fatty acid degradation - Flagellimonas rhodophyticola.
KEGG pathway frh00071
Class: Metabolism > Lipid metabolism
